Hexose metabolism in Diceros bicornis minor

Class: Carbohydrate metabolism. Proteins placed by automatic annotation (unreviewed entries).

Member: aldose 1-epimerase (EC 5.1.3.3). Genes: HPG69_009052 (A0A7J7EBQ6)
  alpha-D-glucose = beta-D-glucose [RHEA:10264]
  alpha-D-galactose = beta-D-galactose [RHEA:28675]
Member: hexokinase (EC 2.7.1.1); glucokinase (EC 2.7.1.2). Genes: HPG69_003569 (A0A7J7EH72), HPG69_012033 (A0A7J7EXW0), HPG69_009283 (A0A7J7FIW4), HPG69_009282 (A0A7J7FJS0)
  D-glucose + ATP = D-glucose 6-phosphate + ADP + H(+) [RHEA:17825]
  a D-hexose + ATP = a D-hexose 6-phosphate + ADP + H(+) [RHEA:22740]
  D-fructose + ATP = D-fructose 6-phosphate + ADP + H(+) [RHEA:16125]
Member: hexokinase (EC 2.7.1.1); glucokinase (EC 2.7.1.2). Genes: HPG69_019514 (A0A7J7F7T0)
  D-glucose + ATP = D-glucose 6-phosphate + ADP + H(+) [RHEA:17825]
  a D-hexose + ATP = a D-hexose 6-phosphate + ADP + H(+) [RHEA:22740]
  D-fructose + ATP = D-fructose 6-phosphate + ADP + H(+) [RHEA:16125]
  D-mannose + ATP = D-mannose 6-phosphate + ADP + H(+) [RHEA:11028]
